Rubisco shunt

Organism: Zea mays CML103
Source: MaizeGDB_E2P2_CML103 E2P2 pathway table (computationally predicted pathway/genome database)

Reactions in order:
1. β-D-fructofuranose 6-phosphate + D-glyceraldehyde 3-phosphate <=> D-erythrose 4-phosphate + D-xylulose 5-phosphate (EC 2.2.1.1; 2TRANSKETO-RXN)
   enzyme: transketolase, encoded by Zm00021ab087020, Zm00021ab243220, Zm00021ab384360
2. β-D-fructofuranose 6-phosphate + D-erythrose 4-phosphate <=> D-sedoheptulose 7-phosphate + D-glyceraldehyde 3-phosphate (EC 2.2.1.2; TRANSALDOL-RXN)
   enzyme: transaldolase, encoded by Zm00021ab143750, Zm00021ab174810, Zm00021ab370200
3. D-sedoheptulose 7-phosphate + D-glyceraldehyde 3-phosphate <=> D-ribose 5-phosphate + D-xylulose 5-phosphate (EC 2.2.1.1; 1TRANSKETO-RXN)
   enzyme: transketolase, encoded by Zm00021ab087020, Zm00021ab243220, Zm00021ab384360
4. D-ribose 5-phosphate <=> D-ribulose 5-phosphate (EC 5.3.1.6; RIB5PISOM-RXN)
   enzyme: ribose-5-phosphate isomerase, encoded by Zm00021ab029380, Zm00021ab164650, Zm00021ab216610, Zm00021ab305840
5. D-xylulose 5-phosphate <=> D-ribulose 5-phosphate (EC 5.1.3.1; RIBULP3EPIM-RXN)
   enzyme: ribulose-phosphate 3-epimerase, encoded by Zm00021ab005740, Zm00021ab323280, Zm00021ab409280
   follows step 3
6. D-ribulose 5-phosphate + ATP => H+ + D-ribulose-1,5-bisphosphate + ADP (EC 2.7.1.19; PHOSPHORIBULOKINASE-RXN)
   enzyme: phosphoribulokinase, encoded by Zm00021ab072370, Zm00021ab190660, Zm00021ab255100
   follows step 4
7. D-ribulose-1,5-bisphosphate + CO2 + H2O => 2 3-phospho-D-glycerate + 2 H+ (EC 4.1.1.39; RIBULOSE-BISPHOSPHATE-CARBOXYLASE-RXN)
   enzyme: ribulose-bisphosphate carboxylase, encoded by Zm00021ab027510, Zm00021ab049040, Zm00021ab092790, Zm00021ab105660, Zm00021ab105670, Zm00021ab177580, Zm00021ab200130, Zm00021ab259650, Zm00021ab286260, Zm00021ab442720, Zm00021ab442730, Zm00021ab443050, Zm00021ab443450, Zm00021ab443690, Zm00021ab443760, Zm00021ab444080, Zm00021ab444220, Zm00021ab444620, Zm00021ab445510, Zm00021ab445970
8. 3-phospho-D-glycerate <=> 2-phospho-D-glycerate (EC 5.4.2.12; 3PGAREARR-RXN)
   enzyme: phosphoglycerate mutase (2,3-diphosphoglycerate-independent), encoded by Zm00021ab015730, Zm00021ab031020, Zm00021ab036480, Zm00021ab073910, Zm00021ab124290, Zm00021ab138650, Zm00021ab151090, Zm00021ab235760, Zm00021ab374940, Zm00021ab418230
9. 2-phospho-D-glycerate <=> phosphoenolpyruvate + H2O (EC 4.2.1.11; 2PGADEHYDRAT-RXN)
   enzyme: phosphopyruvate hydratase, encoded by Zm00021ab000310, Zm00021ab011970, Zm00021ab026900, Zm00021ab242950, Zm00021ab267500, Zm00021ab274290, Zm00021ab283280, Zm00021ab283290, Zm00021ab316600, Zm00021ab384210, Zm00021ab404280, Zm00021ab441340
   follows step 7
10. H+ + phosphoenolpyruvate + ADP => pyruvate + ATP (EC 2.7.1.40; PEPDEPHOS-RXN)
   enzyme: pyruvate kinase, encoded by Zm00021ab024200, Zm00021ab052670, Zm00021ab061190, Zm00021ab066450, Zm00021ab092460, Zm00021ab129920, Zm00021ab159740, Zm00021ab170370, Zm00021ab199420, Zm00021ab306020, Zm00021ab396750, Zm00021ab413720, Zm00021ab441610
   follows step 7

Genes (71): Zm00021ab087020, Zm00021ab243220, Zm00021ab384360, Zm00021ab143750, Zm00021ab174810, Zm00021ab370200, Zm00021ab029380, Zm00021ab164650, Zm00021ab216610, Zm00021ab305840, Zm00021ab005740, Zm00021ab323280, Zm00021ab409280, Zm00021ab072370, Zm00021ab190660, Zm00021ab255100, Zm00021ab027510, Zm00021ab049040, Zm00021ab092790, Zm00021ab105660, Zm00021ab105670, Zm00021ab177580, Zm00021ab200130, Zm00021ab259650, Zm00021ab286260, Zm00021ab442720, Zm00021ab442730, Zm00021ab443050, Zm00021ab443450, Zm00021ab443690, Zm00021ab443760, Zm00021ab444080, Zm00021ab444220, Zm00021ab444620, Zm00021ab445510, Zm00021ab445970, Zm00021ab015730, Zm00021ab031020, Zm00021ab036480, Zm00021ab073910, Zm00021ab124290, Zm00021ab138650, Zm00021ab151090, Zm00021ab235760, Zm00021ab374940, Zm00021ab418230, Zm00021ab000310, Zm00021ab011970, Zm00021ab026900, Zm00021ab242950, Zm00021ab267500, Zm00021ab274290, Zm00021ab283280, Zm00021ab283290, Zm00021ab316600, Zm00021ab384210, Zm00021ab404280, Zm00021ab441340, Zm00021ab024200, Zm00021ab052670, Zm00021ab061190, Zm00021ab066450, Zm00021ab092460, Zm00021ab129920, Zm00021ab159740, Zm00021ab170370, Zm00021ab199420, Zm00021ab306020, Zm00021ab396750, Zm00021ab413720, Zm00021ab441610

Identifier: PWY-5723
Pathway class: Generation of Precursor Metabolites and Energy
Linked pathways: pyruvate -> pyruvate decarboxylation to acetyl CoA
Evidence in the reference record: computational

Summary (from the reference record of this pathway):
Oil is a major carbon reserve in most plant seeds. Conversion of carbohydrates to oil is generally achieved by glycolysis I (from glucose 6-phosphate) and glycolysis IV (plant cytosol). Pyruvate, the end product of glycolysis, is further decarboxylated to acetyl-CoA, the precursor for fatty acid and oil biosynthesis. However, in the process, one-third of carbon is lost as CO2. An elegant experiment recently reported by Schwender et. al.[PMID 15592419], illustrated the existence of a Rubisco shunt. Comparing to glycolysis, the Rubisco shunt results in an increase of carbon conversion efficiency, yielding 20% more acetyl-CoA with 40% less carbon loss. They further showed that in oilseed rape, the Rubisco shunt is responsible for the production of 37% -75% of phosphoglycerate in the developing embryo. There are three stages in the Rubisco shunt. Stage I is composed of the non-oxidative pentose phosphate pathway (in reverse direction of what is shown in pentose phosphate pathway (non-oxidative branch)), where a series re-arrangement of carbon skeleton converts the six-carbon sugar fructose-6-phosphate to the five-carbon sugar ribulose-5-phosphate. Ribulose-5-phosphate is further converted to ribulose-1,5-bisphosphate. The net change is: 5 fructose-6-phosphate = 6 ribulose-1,5-bisphosphate Stage II is catalyzed by the carboxylase activity of Rubisco, which fixes one molecule CO2 with one molecule ribulose-1,5-bisphosphate yielding two molecules three-carbon phosphoglycerate. The net change is: 6 ribulose-1,5-bisphosphate + 6 CO2 = 12 phosphoglycerate In stage III, phosphoglycerate is converted to pyruvate via the later steps of glycolysis. Pyruvate is further metabolized to acetyl-CoA which fuels fatty acid biosynthesis (fatty acid biosynthesis initiation I and seed oil (diacylglycerol and triacylglycerol biosynthesis) accumulation. The net change is: 12 phosphoglycerate = 12 acetyl-CoA + 12 CO2 Overall, the net carbon stoichiometry via Rubisco shunt is: 5 fructose-6-phosphate = 12 acetyl-CoA + 6 CO2 Comparing to glycolysis: 5 fructose-6-phosphate = 10 acetyl-CoA + 10 CO2 Thus Rubisco shunt allows the conversion of carbohydrate into 20% more acetyl-CoA than glycolysis, and has 40% less carbon loss as CO2. Note that there is no active Calvin-Benson-Bassham cycle following the Rubisco step in developing seeds. This allows the continuation of Rubisco shunt to stage III. The whole pathway is located in the plastid.
